Regulon: LOC101506353 targets
Species: Cicer arietinum
Database: PlantRegMap
Product: dof zinc finger protein DOF5.4
Method: promoter motif matches that lie in conserved elements or pass the FunTFBS conservation filter

Targets with a functional binding site (FunTFBS) (38):
LOC101488690, LOC101489668, LOC101489756, LOC101489774, LOC101491703, LOC101492093, LOC101492763, LOC101493513, LOC101493561, LOC101496890, LOC101497007, LOC101498014, LOC101498873, LOC101499336, LOC101499338, LOC101501599, LOC101502893, LOC101503458, LOC101506061, LOC101506604, LOC101506797, LOC101507063, LOC101507222, LOC101508169, LOC101509521,
LOC101510667, LOC101512537, LOC101514618, LOC101514630, LOC101514814, LOC101515099, LOC101515111, LOC105851333, LOC105851604, LOC105852665, LOC105853085, TRNAD-GUC, TRNAF-GAA

Targets with a motif in a conserved element (86):
LOC101489067, LOC101489074, LOC101489172, LOC101489207, LOC101489432, LOC101489883, LOC101490111, LOC101490281, LOC101490535, LOC101490612, LOC101490999, LOC101491156, LOC101492031, LOC101492198, LOC101492296, LOC101492519, LOC101493256, LOC101493702, LOC101493769, LOC101493836, LOC101494346, LOC101494483, LOC101494590, LOC101495179, LOC101495774,
LOC101496166, LOC101496441, LOC101496449, LOC101496934, LOC101497601, LOC101497757, LOC101497862, LOC101498092, LOC101498221, LOC101498677, LOC101499796, LOC101500093, LOC101500220, LOC101500920, LOC101501114, LOC101501577, LOC101501850, LOC101502381, LOC101503040, LOC101503242, LOC101503480, LOC101503847, LOC101503912, LOC101504406, LOC101504709,
LOC101505868, LOC101506499, LOC101507312, LOC101507676, LOC101507735, LOC101508375, LOC101508899, LOC101509101, LOC101509351, LOC101510700, LOC101510991, LOC101511134, LOC101511166, LOC101511210, LOC101511644, LOC101512263, LOC101512394, LOC101513217, LOC101513389, LOC101513885, LOC101514777, LOC101514796, LOC101514841, LOC101514941, LOC101515021,
LOC101515277, LOC105851522, LOC105852259, LOC105852435, LOC105852661, LOC105852821, ndhB, TRNAN-GUU, TRNAP-UGG, TRNAR-ACG, TRNAT-UGU
